Organism: Bradyrhizobium manausense. Proteins placed by automatic annotation (unreviewed entries).

Member: aldose 1-epimerase (EC 5.1.3.3). Genes: AOQ71_40080 (A0A0R3D199)
  alpha-D-glucose = beta-D-glucose [RHEA:10264]

Pathway: hexose metabolism (carbohydrate metabolism) in Bradyrhizobium manausense.
